Thhalv10018275m.g targets
Eutrema salsugineum, PlantRegMap

Method: promoter scan with the factor's binding motif, no further support

Genes with the motif in their promoter (457):
Thhalv10000290m.g, Thhalv10000370m.g, Thhalv10000384m.g, Thhalv10000431m.g, Thhalv10000433m.g, Thhalv10000456m.g, Thhalv10000507m.g, Thhalv10000517m.g, Thhalv10000528m.g, Thhalv10000547m.g, Thhalv10000567m.g, Thhalv10000570m.g, Thhalv10000581m.g, Thhalv10000599m.g, Thhalv10000683m.g, Thhalv10000706m.g, Thhalv10000711m.g, Thhalv10000995m.g, Thhalv10001065m.g, Thhalv10001139m.g, Thhalv10001154m.g, Thhalv10001186m.g, Thhalv10001200m.g, Thhalv10001235m.g, Thhalv10001266m.g,
Thhalv10001275m.g, Thhalv10001423m.g, Thhalv10001494m.g, Thhalv10001577m.g, Thhalv10001690m.g, Thhalv10001734m.g, Thhalv10001762m.g, Thhalv10001799m.g, Thhalv10001823m.g, Thhalv10001865m.g, Thhalv10001934m.g, Thhalv10002002m.g, Thhalv10002019m.g, Thhalv10002124m.g, Thhalv10002225m.g, Thhalv10002275m.g, Thhalv10002360m.g, Thhalv10002391m.g, Thhalv10002498m.g, Thhalv10002568m.g, Thhalv10002675m.g, Thhalv10002791m.g, Thhalv10002819m.g, Thhalv10002826m.g, Thhalv10002858m.g,
Thhalv10002897m.g, Thhalv10002902m.g, Thhalv10002948m.g, Thhalv10002979m.g, Thhalv10003043m.g, Thhalv10003114m.g, Thhalv10003306m.g, Thhalv10003326m.g, Thhalv10003372m.g, Thhalv10003385m.g, Thhalv10003471m.g, Thhalv10003478m.g, Thhalv10003781m.g, Thhalv10003936m.g, Thhalv10004040m.g, Thhalv10004053m.g, Thhalv10004223m.g, Thhalv10004227m.g, Thhalv10004239m.g, Thhalv10004274m.g, Thhalv10004417m.g, Thhalv10004440m.g, Thhalv10004546m.g, Thhalv10004557m.g, Thhalv10004585m.g,
Thhalv10004856m.g, Thhalv10004932m.g, Thhalv10005098m.g, Thhalv10005284m.g, Thhalv10005301m.g, Thhalv10005339m.g, Thhalv10005354m.g, Thhalv10005467m.g, Thhalv10005510m.g, Thhalv10005528m.g, Thhalv10005659m.g, Thhalv10005666m.g, Thhalv10005706m.g, Thhalv10005732m.g, Thhalv10005782m.g, Thhalv10005831m.g, Thhalv10005859m.g, Thhalv10006242m.g, Thhalv10006436m.g, Thhalv10006439m.g, Thhalv10006449m.g, Thhalv10006451m.g, Thhalv10006653m.g, Thhalv10006751m.g, Thhalv10006827m.g,
Thhalv10007053m.g, Thhalv10007103m.g, Thhalv10007107m.g, Thhalv10007138m.g, Thhalv10007221m.g, Thhalv10007237m.g, Thhalv10007256m.g, Thhalv10007368m.g, Thhalv10007398m.g, Thhalv10007502m.g, Thhalv10007777m.g, Thhalv10007881m.g, Thhalv10007885m.g, Thhalv10007895m.g, Thhalv10007918m.g, Thhalv10007945m.g, Thhalv10007957m.g, Thhalv10007964m.g, Thhalv10008115m.g, Thhalv10008362m.g, Thhalv10008601m.g, Thhalv10008707m.g, Thhalv10008860m.g, Thhalv10009273m.g, Thhalv10009316m.g,
Thhalv10009320m.g, Thhalv10009346m.g, Thhalv10009409m.g, Thhalv10009456m.g, Thhalv10009534m.g, Thhalv10009541m.g, Thhalv10009633m.g, Thhalv10009703m.g, Thhalv10009707m.g, Thhalv10009730m.g, Thhalv10009829m.g, Thhalv10009838m.g, Thhalv10009864m.g, Thhalv10009927m.g, Thhalv10009959m.g, Thhalv10010008m.g, Thhalv10010069m.g, Thhalv10010344m.g, Thhalv10010436m.g, Thhalv10010446m.g, Thhalv10010556m.g, Thhalv10010674m.g, Thhalv10010752m.g, Thhalv10010761m.g, Thhalv10010861m.g,
Thhalv10010911m.g, Thhalv10010928m.g, Thhalv10010968m.g, Thhalv10010980m.g, Thhalv10011016m.g, Thhalv10011058m.g, Thhalv10011073m.g, Thhalv10011103m.g, Thhalv10011123m.g, Thhalv10011369m.g, Thhalv10011452m.g, Thhalv10011635m.g, Thhalv10011740m.g, Thhalv10011895m.g, Thhalv10011914m.g, Thhalv10011964m.g, Thhalv10011969m.g, Thhalv10011984m.g, Thhalv10011988m.g, Thhalv10012016m.g, Thhalv10012031m.g, Thhalv10012047m.g, Thhalv10012105m.g, Thhalv10012106m.g, Thhalv10012122m.g,
Thhalv10012160m.g, Thhalv10012173m.g, Thhalv10012205m.g, Thhalv10012272m.g, Thhalv10012279m.g, Thhalv10012282m.g, Thhalv10012287m.g, Thhalv10012352m.g, Thhalv10012356m.g, Thhalv10012359m.g, Thhalv10012363m.g, Thhalv10012364m.g, Thhalv10012376m.g, Thhalv10012377m.g, Thhalv10012387m.g, Thhalv10012470m.g, Thhalv10012542m.g, Thhalv10012591m.g, Thhalv10012636m.g, Thhalv10012646m.g, Thhalv10012816m.g, Thhalv10012899m.g, Thhalv10012941m.g, Thhalv10012955m.g, Thhalv10013008m.g,
Thhalv10013023m.g, Thhalv10013091m.g, Thhalv10013288m.g, Thhalv10013341m.g, Thhalv10013372m.g, Thhalv10013397m.g, Thhalv10013469m.g, Thhalv10013688m.g, Thhalv10013898m.g, Thhalv10014205m.g, Thhalv10014291m.g, Thhalv10014505m.g, Thhalv10014584m.g, Thhalv10014592m.g, Thhalv10014668m.g, Thhalv10014909m.g, Thhalv10014978m.g, Thhalv10014999m.g, Thhalv10015086m.g, Thhalv10015256m.g, Thhalv10015289m.g, Thhalv10015310m.g, Thhalv10015345m.g, Thhalv10015404m.g, Thhalv10015433m.g,
Thhalv10015444m.g, Thhalv10015461m.g, Thhalv10015490m.g, Thhalv10015513m.g, Thhalv10015544m.g, Thhalv10015597m.g, Thhalv10015623m.g, Thhalv10015702m.g, Thhalv10015738m.g, Thhalv10015769m.g, Thhalv10015819m.g, Thhalv10015828m.g, Thhalv10015868m.g, Thhalv10015891m.g, Thhalv10015941m.g, Thhalv10015963m.g, Thhalv10016031m.g, Thhalv10016032m.g, Thhalv10016037m.g, Thhalv10016041m.g, Thhalv10016224m.g, Thhalv10016300m.g, Thhalv10016339m.g, Thhalv10016376m.g, Thhalv10016600m.g,
Thhalv10016641m.g, Thhalv10016795m.g, Thhalv10017125m.g, Thhalv10017523m.g, Thhalv10017563m.g, Thhalv10017577m.g, Thhalv10017618m.g, Thhalv10017657m.g, Thhalv10017689m.g, Thhalv10017692m.g, Thhalv10017737m.g, Thhalv10017764m.g, Thhalv10017789m.g, Thhalv10017797m.g, Thhalv10017806m.g, Thhalv10017813m.g, Thhalv10018060m.g, Thhalv10018157m.g, Thhalv10018321m.g, Thhalv10018346m.g, Thhalv10018500m.g, Thhalv10018520m.g, Thhalv10018532m.g, Thhalv10018717m.g, Thhalv10018755m.g,
Thhalv10018838m.g, Thhalv10018915m.g, Thhalv10018981m.g, Thhalv10019009m.g, Thhalv10019066m.g, Thhalv10019128m.g, Thhalv10019152m.g, Thhalv10019219m.g, Thhalv10019255m.g, Thhalv10019313m.g, Thhalv10019318m.g, Thhalv10019347m.g, Thhalv10019482m.g, Thhalv10019507m.g, Thhalv10019559m.g, Thhalv10019578m.g, Thhalv10019589m.g, Thhalv10019666m.g, Thhalv10019677m.g, Thhalv10019694m.g, Thhalv10019819m.g, Thhalv10019867m.g, Thhalv10020153m.g, Thhalv10020273m.g, Thhalv10020500m.g,
Thhalv10020697m.g, Thhalv10021099m.g, Thhalv10021143m.g, Thhalv10021203m.g, Thhalv10021521m.g, Thhalv10021784m.g, Thhalv10021791m.g, Thhalv10021828m.g, Thhalv10021831m.g, Thhalv10022010m.g, Thhalv10022018m.g, Thhalv10022029m.g, Thhalv10022030m.g, Thhalv10022172m.g, Thhalv10022173m.g, Thhalv10022237m.g, Thhalv10022395m.g, Thhalv10022422m.g, Thhalv10022455m.g, Thhalv10022479m.g, Thhalv10022557m.g, Thhalv10022572m.g, Thhalv10022656m.g, Thhalv10022749m.g, Thhalv10022915m.g,
Thhalv10022984m.g, Thhalv10023007m.g, Thhalv10023044m.g, Thhalv10023049m.g, Thhalv10023093m.g, Thhalv10023101m.g, Thhalv10023108m.g, Thhalv10023116m.g, Thhalv10023129m.g, Thhalv10023136m.g, Thhalv10023162m.g, Thhalv10023171m.g, Thhalv10023215m.g, Thhalv10023255m.g, Thhalv10023588m.g, Thhalv10023723m.g, Thhalv10023758m.g, Thhalv10023782m.g, Thhalv10023798m.g, Thhalv10023870m.g, Thhalv10023871m.g, Thhalv10023881m.g, Thhalv10023957m.g, Thhalv10023972m.g, Thhalv10023982m.g,
Thhalv10024001m.g, Thhalv10024012m.g, Thhalv10024035m.g, Thhalv10024058m.g, Thhalv10024065m.g, Thhalv10024078m.g, Thhalv10024082m.g, Thhalv10024253m.g, Thhalv10024259m.g, Thhalv10024280m.g, Thhalv10024413m.g, Thhalv10024482m.g, Thhalv10024631m.g, Thhalv10024643m.g, Thhalv10024683m.g, Thhalv10024837m.g, Thhalv10024937m.g, Thhalv10025046m.g, Thhalv10025084m.g, Thhalv10025113m.g, Thhalv10025267m.g, Thhalv10025418m.g, Thhalv10025533m.g, Thhalv10025678m.g, Thhalv10025679m.g,
Thhalv10025848m.g, Thhalv10025933m.g, Thhalv10026111m.g, Thhalv10026232m.g, Thhalv10026455m.g, Thhalv10026603m.g, Thhalv10026628m.g, Thhalv10026767m.g, Thhalv10026769m.g, Thhalv10026854m.g, Thhalv10026855m.g, Thhalv10026918m.g, Thhalv10026933m.g, Thhalv10026977m.g, Thhalv10026981m.g, Thhalv10026989m.g, Thhalv10027041m.g, Thhalv10027047m.g, Thhalv10027064m.g, Thhalv10027068m.g, Thhalv10027081m.g, Thhalv10027096m.g, Thhalv10027106m.g, Thhalv10027120m.g, Thhalv10027121m.g,
Thhalv10027158m.g, Thhalv10027244m.g, Thhalv10027294m.g, Thhalv10027335m.g, Thhalv10027406m.g, Thhalv10027408m.g, Thhalv10027413m.g, Thhalv10027445m.g, Thhalv10027492m.g, Thhalv10027509m.g, Thhalv10027513m.g, Thhalv10027523m.g, Thhalv10027591m.g, Thhalv10027675m.g, Thhalv10027696m.g, Thhalv10027713m.g, Thhalv10027811m.g, Thhalv10027915m.g, Thhalv10028023m.g, Thhalv10028038m.g, Thhalv10028048m.g, Thhalv10028069m.g, Thhalv10028087m.g, Thhalv10028128m.g, Thhalv10028151m.g,
Thhalv10028175m.g, Thhalv10028212m.g, Thhalv10028218m.g, Thhalv10028237m.g, Thhalv10028265m.g, Thhalv10028297m.g, Thhalv10028317m.g, Thhalv10028327m.g, Thhalv10028331m.g, Thhalv10028363m.g, Thhalv10028421m.g, Thhalv10028430m.g, Thhalv10028703m.g, Thhalv10028721m.g, Thhalv10028725m.g, Thhalv10028726m.g, Thhalv10028746m.g, Thhalv10029002m.g, Thhalv10029056m.g, Thhalv10029113m.g, Thhalv10029129m.g, Thhalv10029181m.g, Thhalv10029205m.g, Thhalv10029229m.g, Thhalv10029240m.g,
Thhalv10029280m.g, Thhalv10029292m.g, Thhalv10029336m.g, Thhalv10029364m.g, Thhalv10029417m.g, Thhalv10029482m.g, Thhalv10029484m.g
